Coenzyme metabolism > tetrahydrofolate metabolism > dihydrofolate reductase
Avicennia marina, MapMan bin assignment (PLAZA 5.0)

Identifier: 7.5.5
Parent bin: Coenzyme metabolism > tetrahydrofolate metabolism

Genes assigned to this bin (2):
- MSTRG.24279
- MSTRG.22310
